Riboflavin biosynthesis in Viridibacillus arenosi FSL R5-213

Class: Cofactor biosynthesis. Proteins placed by automatic annotation (unreviewed entries).

Sub-pathway: 2-hydroxy-3-oxobutyl phosphate from D-ribulose 5-phosphate
Step 1 of 1: 3,4-dihydroxy-2-butanone-4-phosphate synthase (EC 4.1.99.12); GTP cyclohydrolase II (EC 3.5.4.25). Genes: ribBA (C176_08232, W4F1N2)
  D-ribulose 5-phosphate = (2S)-2-hydroxy-3-oxobutyl phosphate + formate + H(+) [RHEA:18457]
  GTP + 4 H2O = 2,5-diamino-6-hydroxy-4-(5-phosphoribosylamino)-pyrimidine + formate + 2 phosphate + 3 H(+) [RHEA:23704]

Sub-pathway: 5-amino-6-(D-ribitylamino)uracil from GTP
Step 2 of 4: diaminohydroxyphosphoribosylaminopyrimidine deaminase (EC 3.5.4.26); 5-amino-6-(5-phosphoribosylamino)uracil reductase (EC 1.1.1.193). Genes: C176_08242 (W4F302)
  2,5-diamino-6-hydroxy-4-(5-phosphoribosylamino)-pyrimidine + H2O + H(+) = 5-amino-6-(5-phospho-D-ribosylamino)uracil + NH4(+) [RHEA:21868]
  5-amino-6-(5-phospho-D-ribitylamino)uracil + NADP(+) = 5-amino-6-(5-phospho-D-ribosylamino)uracil + NADPH + H(+) [RHEA:17845]

Sub-pathway: riboflavin from 2-hydroxy-3-oxobutyl phosphate and 5-amino-6-(D-ribitylamino)uracil
Step 1 of 2: 6,7-dimethyl-8-ribityllumazine synthase (EC 2.5.1.78). Genes: ribH (C176_08227, W4F2H4)
  (2S)-2-hydroxy-3-oxobutyl phosphate + 5-amino-6-(D-ribitylamino)uracil = 6,7-dimethyl-8-(1-D-ribityl)lumazine + phosphate + 2 H2O + H(+) [RHEA:26152]
